# D-Amino acid metabolism - Methylosinus sporium
KEGG pathway mspr00470
Organism: Methylosinus sporium (Prokaryotes > Bacteria > Alphaproteobacteria > Methylosinus)
Projected from a reference pathway through KEGG orthologs, so not all of it need apply to this organism.
Only part of this genome's gene assignments is listed here.
Class: Metabolism > Metabolism of other amino acids

[Reactions]
  L-Alanine <=> D-Alanine (R00401, EC 5.1.1.1). Catalysed by alanine racemase: alr (MSP5_001441).
  D-Glutamine => D-Glutamate. D-Glutamine + H2O <=> D-Glutamate + Ammonia (R01579, EC 3.5.1.2). Catalysed by phosphoribosylformylglycinamidine synthase subunit PurQ / glutaminase: purQ (MSP5_002816).
  D-Glutamate => UDP-N-acetylmuramoyl-L-alanyl-D-glutamate. ATP + UDP-N-acetylmuramoyl-L-alanine + D-Glutamate <=> ADP + Orthophosphate + UDP-N-acetylmuramoyl-L-alanyl-D-glutamate (R02783, EC 6.3.2.9). Catalysed by UDP-N-acetylmuramoylalanine--D-glutamate ligase: murD (MSP5_001248).
  L-Glutamate <=> D-Glutamate (R00260, EC 5.1.1.3). Catalysed by glutamate racemase: murI (MSP5_003484).
  LL-2,6-Diaminoheptanedioate <=> meso-2,6-Diaminoheptanedioate (R02735, EC 5.1.1.7). Catalysed by diaminopimelate epimerase: dapF (MSP5_003752).
  meso-2,6-Diaminoheptanedioate => L-Lysine. meso-2,6-Diaminoheptanedioate <=> L-Lysine + CO2 (R00451, EC 4.1.1.20). Catalysed by diaminopimelate decarboxylase: lysA (MSP5_003003).
